Organism: Pelagibacterium halotolerans B2. Proteins placed by automatic annotation (unreviewed entries).

Sub-pathway: sirohydrochlorin from precorrin-2
Step 1 of 1: precorrin-2 dehydrogenase (EC 1.3.1.76). Genes: KKY_2326 (G4R891), KKY_1897 (G4RET7)
  precorrin-2 + NAD(+) = sirohydrochlorin + NADH + 2 H(+) [RHEA:15613]

Not placed at a step:
Other members. Genes: KKY_3942 (G4REJ1)

Pathway: siroheme biosynthesis (porphyrin-containing compound metabolism) in Pelagibacterium halotolerans B2.
